Organism: Aspergillus caelatus. Proteins placed by automatic annotation (unreviewed entries).

Sub-pathway: dimethylallyl diphosphate from isopentenyl diphosphate
Step 1 of 1: isopentenyl-diphosphate Delta-isomerase (EC 5.3.3.2). Genes: BDV27DRAFT_139104 (A0A5N6ZIZ1), BDV27DRAFT_146010 (A0A5N7A178)
  isopentenyl diphosphate = dimethylallyl diphosphate [RHEA:23284]

Pathway: dimethylallyl diphosphate biosynthesis (isoprenoid biosynthesis) in Aspergillus caelatus.
